Organism: Catharanthus roseus
Source: CroseusCyc enzyme list, placed on PMN pathways by enzyme name (computationally predicted pathway/genome database)

Reaction steps:
1. S-adenosyl-L-methionine + uroporphyrinogen-III => H+ + S-adenosyl-L-homocysteine + precorrin-1 (EC 2.1.1.107)
   enzyme: S-adenosyl-L-methionine:uroporphyrinogen-III C-methyltransferase, encoded by CRO_120913
2. S-adenosyl-L-methionine + precorrin-1 => S-adenosyl-L-homocysteine + precorrin-2 (EC 2.1.1.107)
   enzyme: S-adenosyl-L-methionine:precorrin-1 C-methyltransferase, encoded by CRO_120913
3. precorrin-2 + NAD+ => 2 H+ + sirohydrochlorin + NADH (EC 1.3.1.76)
   no enzyme is linked to this step in the database
4. sirohydrochlorin + Fe2+ => 2 H+ + siroheme (EC 4.99.1.4)
   enzyme: sirohydrochlorin ferrochelatase, encoded by CRO_111009

Genes (2): CRO_120913, CRO_111009

Pathway name: siroheme biosynthesis

Identifier: PWY-5194
Pathway class: Porphyrin Compound Biosynthesis
Linked pathways: uroporphyrinogen-III -> tetrapyrrole biosynthesis I (from glutamate)
Evidence in the reference record: experimental

Summary (from the reference record of this pathway):
General background: Siroheme is an iron-containing isobacteriochlorin, a modified tetrapyrrole similar in structure to both heme and chlorophyll that was discovered in 1973 [PMID 4583265]. Siroheme is covalently coupled to an iron-sulfur cluster ([FeS]) to form an electronically integrated metallo-cofactor for delivering electrons to substrate. Siroheme biosynthesis starts by the same route as other tetrapyrroles (see tetrapyrrole biosynthesis I (from glutamate)) and branches out on the intermediate uroporphyrinogen-III. Methylation of uroporphyrinogen-III directs it toward siroheme biosynthesis (this pathway), a heme-like prosthetic group that is found in only two but indispensable plant enzymes, sulfite and nitrite reductases [PMID 9006913]. On the other side decarboxylation of uroporphyrinogen-III results in chlorophyllide a biosynthesis I (aerobic, light-dependent) [PMID 14633982] and/or heme biosynthesis II (anaerobic) [PMID 17416636]. About the pathway: For siroheme synthesis, methylation occurs at positions 2 and 7, forming dihydrosirohydrochlorin (also known as precorrin-2) [PMID 8953249] [PMID 9006913]. The enzyme that catalyzes this reaction(s), uroporphyrin III methyltransferase, requires S-adenosyl-L-methionine as a methyl donor, and has been located in the chloroplast which coincides with the localization of other tetrapyrrole biosynthetic enzymes as well as sulfite and nitrite reductase, for which siroheme constitutes a prosthetic group. For instance, through nitrate metabolism many diverse responses at the mRNA level in Arabidopsis thaliana have been demonstrated to occur that involve various enzymes of essential metabolic and signaling pathways [PMID 10948265]. In contrast to the trifunctional counterpart enzyme in bacteria the corresponding steps in plants are catalyzed by single enzymes [PMID 9006913]. The second step of the three step pathway to siroheme, the oxidation of precorrin-2 to sirohydrochlorin is catalyzed by precorrin-2 dehydrogenase, an enzyme that has not yet been characterized in plants. The final step, the chalation of ferrous iron to sirohydrochlorin forming siroheme is catalyzed by sirohydrochlorin ferrochelatase possessing an integral Fe-S center which has been discussed as indication to the close association with the metabolism of sulfur and iron [PMID 15545265].
